# Carotenoid biosynthesis - Spirosoma foliorum
KEGG pathway sfol00906
Organism: Spirosoma foliorum (Prokaryotes > Bacteria > Bacteroidota > Spirosoma)
Genes are placed on KEGG's reference pathway by orthology. The organism may not use every step.
Class: Metabolism > Metabolism of terpenoids and polyketides

## Lycopene biosynthesis, geranylgeranyl-PP => lycopene (module M00097, complete in this genome)
1. Geranylgeranyl diphosphate => Prephytoene diphosphate. 2 Geranylgeranyl diphosphate <=> Diphosphate + Prephytoene diphosphate (R02065, EC 2.5.1.32). Catalysed by 15-cis-phytoene synthase: H3H32_33800.
2. Prephytoene diphosphate => 15-cis-Phytoene. Prephytoene diphosphate <=> Diphosphate + 15-cis-Phytoene (R04218, EC 2.5.1.32). Catalysed by 15-cis-phytoene synthase: H3H32_33800.
3. 15-cis-Phytoene => 15,9'-dicis-Phytofluene. Reaction R09653. No gene is listed for this step.
4. 15,9'-dicis-Phytofluene => 9,15,9'-tricis-zeta-Carotene. Reaction R09654. No gene is listed for this step.
5. 9,15,9'-tricis-zeta-Carotene => 9,9'-dicis-zeta-Carotene. Reaction R09655. No gene is listed for this step.
6. 9,9'-dicis-zeta-Carotene => 7,9,9'-tricis-Neurosporene. Reaction R09656. No gene is listed for this step.
7. 7,9,9'-tricis-Neurosporene => 7,9,7',9'-tetracis-Lycopene. Reaction R09658. No gene is listed for this step.
8. 7,9,7',9'-tetracis-Lycopene => Lycopene. Reaction R07512. No gene is listed for this step.
9. From the product of step 2: 15-cis-Phytoene => all-trans-Phytofluene. 15-cis-Phytoene + Acceptor <=> all-trans-Phytofluene + Reduced acceptor (R09692, EC 1.3.99.28, 1.3.99.29, 1.3.99.31). Catalysed by phytoene desaturase: crtI (H3H32_33805).
10. all-trans-Phytofluene => all-trans-zeta-Carotene. all-trans-Phytofluene + Acceptor <=> all-trans-zeta-Carotene + Reduced acceptor (R04787, EC 1.3.99.28, 1.3.99.29, 1.3.99.31). Catalysed by phytoene desaturase: crtI.
11. all-trans-zeta-Carotene => all-trans-Neurosporene. all-trans-zeta-Carotene + Reduced acceptor + Oxygen <=> all-trans-Neurosporene + 2 H2O + Acceptor (R04798, EC 1.3.99.26, 1.3.99.28, 1.3.99.31). Catalysed by phytoene desaturase: crtI.
12. all-trans-Neurosporene => Lycopene. all-trans-Neurosporene + Reduced acceptor + Oxygen <=> Lycopene + Acceptor + 2 H2O (R04800, EC 1.3.99.26, 1.3.99.31). Catalysed by phytoene desaturase: crtI.

## Zeaxanthin biosynthesis, lycopene => beta-carotene => zeaxanthin (module M01045, complete in this genome)
1. Lycopene <=> gamma-Carotene (R05341, EC 5.5.1.19). Catalysed by lycopene beta-cyclase: H3H32_20840.
2. gamma-Carotene <=> beta-Carotene (R03824, EC 5.5.1.19). Catalysed by lycopene beta-cyclase: H3H32_20840.
3. beta-Carotene => beta-Cryptoxanthin. beta-Carotene + 2 Reduced ferredoxin + H+ + Oxygen <=> beta-Cryptoxanthin + 2 Oxidized ferredoxin + H2O (R07558, EC 1.14.15.24). Catalysed by beta-carotene 3-hydroxylase: H3H32_32310.
4. beta-Cryptoxanthin => Zeaxanthin. beta-Cryptoxanthin + 2 Reduced ferredoxin + H+ + Oxygen <=> Zeaxanthin + 2 Oxidized ferredoxin + H2O (R07559, EC 1.14.15.24). Catalysed by beta-carotene 3-hydroxylase: H3H32_32310.

## Lutein biosynthesis, plants, lycopene => lutein (module M01040, partly present)
1. Lycopene => delta-Carotene. Reaction R06963. No gene is listed for this step.
2. delta-Carotene <=> alpha-Carotene (R06962, EC 5.5.1.19). Catalysed by lycopene beta-cyclase: H3H32_20840.
3. alpha-Carotene => Zeinoxanthin. alpha-Carotene + 2 Reduced ferredoxin + H+ + Oxygen <=> Zeinoxanthin + 2 Oxidized ferredoxin + H2O (R07530, EC 1.14.15.24). Catalysed by beta-carotene 3-hydroxylase: H3H32_32310.
4. Zeinoxanthin => Lutein. Reaction R07531. No gene is listed for this step.

## Further reactions
Canthaxanthin => Phoenicoxanthin. Canthaxanthin + 2 Reduced ferredoxin + H+ + Oxygen <=> Phoenicoxanthin + 2 Oxidized ferredoxin + H2O (R07568, EC 1.14.15.24). Catalysed by beta-carotene 3-hydroxylase: H3H32_32310.
Phoenicoxanthin => Astaxanthin. Phoenicoxanthin + 2 Reduced ferredoxin + H+ + Oxygen <=> Astaxanthin + 2 Oxidized ferredoxin + H2O (R07572, EC 1.14.15.24). Catalysed by beta-carotene 3-hydroxylase: H3H32_32310.
Prephytoene diphosphate => 15-cis-Phytoene. Prephytoene diphosphate <=> all-trans-Phytoene + Diphosphate (R07270, EC 2.5.1.32). Catalysed by 15-cis-phytoene synthase: H3H32_33800.
all-trans-Neurosporene <=> beta-Zeacarotene (R04801, EC 5.5.1.19). Catalysed by lycopene beta-cyclase: H3H32_20840.
beta-Zeacarotene <=> 7,8-Dihydro-beta-carotene (R07856, EC 5.5.1.19). Catalysed by lycopene beta-cyclase: H3H32_20840.
alpha-Cryptoxanthin => Lutein. alpha-Cryptoxanthin + 2 Reduced ferredoxin + H+ + Oxygen <=> Lutein + 2 Oxidized ferredoxin + H2O (R07851, EC 1.14.15.24). Catalysed by beta-carotene 3-hydroxylase: H3H32_32310.
Echinenone => 3'-Hydroxyechinenone. Echinenone + 2 Reduced ferredoxin + H+ + Oxygen <=> 3'-Hydroxyechinenone + 2 Oxidized ferredoxin + H2O (R07561, EC 1.14.15.24). Catalysed by beta-carotene 3-hydroxylase: H3H32_32310.
3'-Hydroxyechinenone => Adonixanthin. 3'-Hydroxyechinenone + 2 Reduced ferredoxin + H+ + Oxygen <=> Adonixanthin + 2 Oxidized ferredoxin + H2O (R07569, EC 1.14.15.24). Catalysed by beta-carotene 3-hydroxylase: H3H32_32310.
Echinenone => 3-Hydroxyechinenone. Echinenone + 2 Reduced ferredoxin + H+ + Oxygen <=> 3-Hydroxyechinenone + 2 Oxidized ferredoxin + H2O (R07562, EC 1.14.15.24). Catalysed by beta-carotene 3-hydroxylase: H3H32_32310.
3-Hydroxyechinenone => Adonixanthin. 3-Hydroxyechinenone + 2 Reduced ferredoxin + H+ + Oxygen <=> Adonixanthin + 2 Oxidized ferredoxin + H2O (R07570, EC 1.14.15.24). Catalysed by beta-carotene 3-hydroxylase: H3H32_32310.

## Modules complete in this genome
Lycopene biosynthesis, geranylgeranyl-PP => lycopene (M00097)
Zeaxanthin biosynthesis, lycopene => beta-carotene => zeaxanthin (M01045)
